Reactions with no subsystem in unclassified Clostridiales 6 (metagenomic species pangenome msp_0492) (part 2 of 2)
Subsystem of Gut microbiome atlas model msp_0492, a genome-scale metabolic model of unclassified Clostridiales 6 (metagenomic species pangenome msp_0492). It holds 418 reactions.

204. Allantoin amidohydrolase, EC 3.5.2.5
   H2O + Allantoin -> H+ + Allantoate  (cytosol)

205. allantoate amidohydrolase, EC 3.5.3.9
   2 H2O + 2 H+ + Allantoate -> CO2 + 2 NH3 + Ureidoglycolate  (cytosol)

206. Lactaldehyde:NAD+ 1-oxidoreductase, EC 1.1.1.21
   NADH + H+ + 2-Oxopropanal -> NAD + Lactaldehyde  (cytosol)

207. Propane-1,2-diol:NAD+ 1-oxidoreductase, EC 1.1.1.21
   NADPH + H+ + Lactaldehyde -> NADP + 1,2-Propanediol  (cytosol)

208. (R)-10-Hydroxystearate 10-hydro-lyase, EC 4.2.1.53
   H2O + Oleate -> (R)-10-Hydroxystearate  (cytosol)

209. D-O-Phosphoserine phosphohydrolase, EC 3.1.3.3
   H2O + D-O-Phosphoserine -> Phosphate + H+ + D-Serine  (cytosol)

210. 2-Propyn-1-al:NAD+ oxidoreductase, EC 1.2.1.3
   H2O + NAD + 2-Propyn-1-al -> NADH + 2 H+ + Propynoate  (cytosol)

211. dTDPglucose 4-epimerase, EC 5.1.3.2
   dTDPglucose <-> dTDP-galactose  (cytosol)

212. 2-Acetolactate methylmutase, EC 5.4.99.3, 1.1.1.86
   2-Oxo-3-hydroxyisovalerate -> ALCTT  (cytosol)

213. 3'-Ribonucleotide phosphohydrolase, EC 3.1.3.6
   H2O + 3'-Ribonucleotide -> Phosphate + H+ + Ribonucleoside  (cytosol)

214. Nucleoside-2',3'-cyclic-phosphate 3'-nucleotidohydrolase, EC 3.1.4.16
   H2O + 2',3'-Cyclic nucleotide -> Nucleoside 3'-phosphate  (cytosol)

215. Galactosylglycerol galactohydrolase, EC 3.2.1.23
   H2O + Galactosylglycerol -> Glycerol + Galactose  (cytosol)

216. (S,S)-Butane-2,3-diol:NAD+ oxidoreductase, EC 1.1.1.76
   NAD + (S,S)-2,3-Butanediol <-> NADH + H+ + (S)-Acetoin  (cytosol)

217. Digalactosylceramide galactohydrolase, EC 3.2.1.22
   H2O + Digalactosylceramide -> Galactose + Cerebroside  (cytosol)

218. N-Acetylmuramoyl-Ala amidohydrolase, EC 3.5.1.28
   H2O + N-Acetylmuramoyl-Ala <-> L-Alanine + N-Acetyl-D-muramoate  (cytosol)

219. g-glutamyltransferase, EC 2.3.2.2
   L-Alanine + GSH <-> Cys-Gly + 5-L-Glutamyl-L-alanine  (cytosol)

220. N-Acetylmuramoyl-Ala amidohydrolase, EC 3.5.1.28
   H2O + N-Acetylmuramoyl-Ala <-> L-Alanine + N-Acetylmuramate  (cytosol)

221. Trihexosylceramide N-acetylhexosaminohydrolase, EC 3.2.1.52
   H2O + Globoside -> N-Acetyl-D-chondrosamine + Trihexosylceramide  (cytosol)

222. 3-Phospho-D-erythronate hydro-lyase, EC 4.2.1.11
   3-Phospho-D-erythronate <-> H2O + Phosphoenol-4-deoxy-3-tetrulosonate  (cytosol)

223. (S)-4-Amino-5-oxopentanoate:NADP+ 5-oxidoreductase, EC 1.2.1.41
   NADP + Phosphate + L-Glutamate1-semialdehyde <-> NADPH + L-Glutamyl 1-phosphate  (cytosol)

224. Androstan-3alpha,17beta-diol:NAD+ oxidoreductase, EC 1.1.1.53
   NADH + H+ + Androstanolone -> NAD + Androstan-3alpha,17beta-diol  (cytosol)

225. ATP:L-methione S-adenosyltransferase, EC 2.5.1.6
   H2O + ATP + Selenomethionine <-> Phosphate + PPi + Se-Adenosylselenomethionine  (cytosol)

226. rxn03282, EC 1.1.1.1
   NAD + 5beta-Cholestane-3alpha,7alpha,26-triol <-> NADH + H+ + 3alpha,7alpha-Dihydroxy-5beta-cholestan-26-al  (cytosol)

227. 3alpha,7alpha-Dihydroxy-5beta-cholestan-26-al:NAD+ oxidoreductase, EC 1.2.1.3
   H2O + NAD + 3alpha,7alpha-Dihydroxy-5beta-cholestan-26-al -> NADH + 2 H+ + 3alpha,7alpha-Dihydroxy-5beta-cholestanate  (cytosol)

228. Selenocystathionine Lysteine-lyase (deaminating), EC 4.4.1.1
   H2O + Selenocystathionine <-> NH3 + 2-Oxobutyrate + Selenocysteine  (cytosol)

229. Se-Adenosylselenohomocysteine hydrolase, EC 3.3.1.1
   H2O + Se-Adenosylselenohomocysteine <-> Adenosine + Selenohomocysteine  (cytosol)

230. Undecaprenyl-diphospho-N-acetylmuramoyl-(N-acetylglucosamine)-, EC 6.3.1.2
   ATP + NH3 + Undecaprenyl-diphospho-N-acetylmuramoyl--N-acetylglucosamine-L-ala-D-glu-meso-2-6-diaminopimeloyl-D-ala-D-ala -> ADP + Phosphate + H+ + Undecaprenyl-diphospho-N-acetylmuramoyl-(N-acetylglucosamine)-L-alanyl-D-glutaminyl-meso-2,6-diaminopimeloyl-D-alanyl-D-alanine  (cytosol)

231. Gal-beta1->3GalNAc-beta1->4Gal-beta1->4Glc-beta1->1'Cer, EC 3.2.1.23
   H2O + GA1 -> Galactose + GA2  (cytosol)

232. beta-D-Galactosyl-1,4-beta-D-glucosylceramide, EC 3.2.1.52
   H2O + GA2 -> N-Acetyl-D-chondrosamine + LacCer  (cytosol)

233. Acylneuraminyl hydrolase, EC 3.2.1.18
   H2O + GQ1 -> Neu5Ac + GT1b  (cytosol)

234. rxn03467, EC 3.2.1.18
   H2O + GT1b -> Neu5Ac + GD1b  (cytosol)

235. rxn03548, EC 1.1.1.1
   trans-3-Chloro-2-propene-1-ol -> 2 H+ + 3-Chloroallyl aldehyde  (cytosol)

236. ADPglucose:sn-glycerol-3-phosphate 2-beta-D-glucosyltransferase, EC 1.2.1.3
   H2O + 3-Chloroallyl aldehyde -> 3 H+ + cis-3-Chloroacrylic acid  (cytosol)

237. rxn03549, EC 1.1.1.1
   cis-3-Chloro-2-propene-1-ol -> 2 H+ + 3-Chloroallyl aldehyde  (cytosol)

238. beta-D-Galactopyranosyl-(13)-N-acetyl-D-hexosamine:phosphate, EC 2.4.1.211
   Phosphate + H+ + Lacto-N-biose <-> N-Acetyl-D-glucosamine + D-Galactose 1-phosphate  (cytosol)

239. ATP:N-acetyl-D-glucosamine 1-phosphotransferase, EC 2.7.1.162
   ATP + N-Acetyl-D-glucosamine <-> ADP + N-Acetyl-D-glucosamine1-phosphate  (cytosol)

240. trans-hexaprenyltranstransferase, EC 2.5.1.30
   Isopentenyldiphosphate + all-trans-Hexaprenyl diphosphate -> PPi + all-trans-Heptaprenyl diphosphate  (cytosol)

241. rxn12008, EC 2.5.1.-
   Isopentenyldiphosphate + all-trans-Heptaprenyl diphosphate -> PPi + Farnesylfarnesylgeraniol  (cytosol)

242. (E)-octaprenyl-diphosphate:isopentenyl-diphosphate, EC 2.5.1.11
   Isopentenyldiphosphate + Farnesylfarnesylgeraniol -> PPi + Solanesyl diphosphate  (cytosol)

243. (E)-nonaprenyl-diphosphate:isopentenyl-diphosphatenonaprenyltranstransferase, EC 2.5.1.-
   Isopentenyldiphosphate + Solanesyl diphosphate -> PPi + all trans Decaprenyl diphosphate  (cytosol)

244. di-trans,poly-cis-decaprenyl-diphosphate:isopentenyl-diphosphate, EC 2.5.1.31
   Isopentenyldiphosphate + all trans Decaprenyl diphosphate -> PPi + Bactoprenyl diphosphate  (cytosol)

245. murein polymerizing transglycosylase 2 (three linked units)
   Undecaprenyl-diphospho-N-acetylmuramoyl--N-acetylglucosamine-L-ala-D-glu-meso-2-6-diaminopimeloyl-D-ala-D-ala + two linked disacharide pentapeptide murein units (uncrosslinked, middle of chain) <-> Bactoprenyl diphosphate + three linked disacharide pentapeptide murein units (uncrosslinked, middle of chain)  (cytosol)

246. murein crosslinking transpeptidase 1A:(A2pm->D-ala) (periplasm)
   three linked disacharide pentapeptide murein units (uncrosslinked, middle of chain) <-> 2 D-Alanine + three disacharide linked murein units (pentapeptide crosslinked tetrapeptide (A2pm->D-ala) tetrapeptide corsslinked tetrapeptide (A2pm->D-ala)) (middle of chain)  (cytosol)

247. murein D,D-carboxypeptidase (murein5px4p) (periplasm), EC 3.4.16.4
   H2O + two disacharide linked murein units, pentapeptide crosslinked tetrapeptide (A2pm->D-ala) (middle of chain) <-> D-Alanine + two disacharide linked murein units, tetrapeptide corsslinked tetrapeptide (A2pm->D-ala) (middle of chain)  (cytosol)

248. murein D,D-carboxypeptidase (murein5px4px4p) (periplasm), EC 3.4.16.4
   H2O + three disacharide linked murein units (pentapeptide crosslinked tetrapeptide (A2pm->D-ala) tetrapeptide corsslinked tetrapeptide (A2pm->D-ala)) (middle of chain) <-> D-Alanine + three disacharide linked murein units (tetrapeptide crosslinked tetrapeptide (A2pm->D-ala) & tetrapeptide corsslinked tetrapeptide (A2pm->D-ala)) (middle of chain)  (cytosol)

249. murein D,D-carboxypeptidase (murein5p5p) (periplasm), EC 3.4.16.4
   H2O + two linked disacharide pentapeptide murein units (uncrosslinked, middle of chain) <-> D-Alanine + two linked disacharide pentapeptide and tetrapeptide murein units (uncrosslinked, middle of chain)  (cytosol)

250. murein D,D-carboxypeptidase (murein5p4p) (periplasm), EC 3.4.16.4
   H2O + two linked disacharide pentapeptide and tetrapeptide murein units (uncrosslinked, middle of chain) <-> D-Alanine + two linked disacharide tetrapeptide murein units (uncrosslinked, middle of chain)  (cytosol)

251. murein D,D-carboxypeptidase (murein5p3p) (periplasm), EC 3.4.16.4
   H2O + two linked disacharide pentapeptide and tripeptide murein units (uncrosslinked, middle of chain) <-> D-Alanine + two linked disacharide tetrapeptide and tripeptide murein units (uncrosslinked, middle of chain)  (cytosol)

252. murein L,D-carboxypeptidase (murein4p3p) (periplasm), EC 3.4.17.13
   H2O + two linked disacharide tetrapeptide and tripeptide murein units (uncrosslinked, middle of chain) <-> D-Alanine + two linked disacharide tripeptide murein units (uncrosslinked, middle of chain)  (cytosol)

253. murein D,D-endopeptidase (murein5px4p) (periplasm)
   H2O + two disacharide linked murein units, pentapeptide crosslinked tetrapeptide (A2pm->D-ala) (middle of chain) <-> two linked disacharide pentapeptide and tetrapeptide murein units (uncrosslinked, middle of chain)  (cytosol)

254. L-iditol:NAD+ 2-oxidoreductase, EC 1.1.1.14
   NADH + H+ + L-Sorbose -> NAD + L-Iditol  (cytosol)

255. CoA:NADP+ oxidoreductase, EC 1.8.1.14
   NADPH + H+ + CoA-disulfide -> NADP + 2 CoA  (cytosol)

256. 5'-ribonucleotide phosphohydrolase, EC 3.1.3.5
   H2O + 5'-Ribonucleotide -> Phosphate + H+ + Ribonucleoside  (cytosol)

257. cysteine synthase (Thiosulfate), EC 4.2.99.8, 2.5.1.47, 2.5.1.49
   H2S2O3 + O-Acetyl-L-serine + trdrd -> Acetate + Sulfite + L-Cysteine + trdox  (cytosol)

258. Aldehyde:NAD+ oxidoreductase, EC 1.2.1.3
   H2O + NAD + RCHO -> NADH + Carboxylic acid + 2 H+  (cytosol)

259. Secondary_alcohol:NAD+ oxidoreductase, EC 1.1.1.1
   NADH + H+ + Ketone -> NAD + Secondary alcohol  (cytosol)

260. Orthophosphoric-monoester phosphohydrolase (alkaline optimum), EC 3.1.3.1, 3.1.3.2
   H2O + Phosphate monoester -> Phosphate + Alcohol + H+  (cytosol)

261. Dethiobiotin:sulfur sulfurtransferase, EC 2.8.1.6
   2 S-Adenosyl-L-methionine + S + Dethiobiotin -> 2 L-Methionine + BIOT + 2 5'-Deoxyadenosine  (cytosol)

262. Formate acetyltransferase-glycine, EC 1.97.1.4
   S-Adenosyl-L-methionine + Dihydroflavodoxin + [Formate C-acetyltransferase]-glycine <-> L-Methionine + 5'-Deoxyadenosine + Flavodoxin semiquinone + [Formate C-acetyltransferase]-glycin-2-yl radical  (cytosol)

263. (S)-2-Hydroxy-acid:oxygen 2-oxidoreductase, EC 1.1.3.15
   O2 + (S)-2-Hydroxyacid -> H2O2 + 2-Oxo acid  (cytosol)

264. rxn05778, EC 1.4.1.1, 1.4.1.2, 1.4.1.3, 1.4.1.4, 1.4.1.5, 1.4.1.7, 1.4.1.8, 1.4.1.9, 1.4.1.10, 1.4.1.12, 1.4.1.15, 1.4.1.19, 1.4.1.20
   NADH + NH3 + 2-Oxo acid -> H2O + NAD + alpha-Amino acid  (cytosol)

265. rxn05779, EC 1.4.1.1, 1.4.1.2, 1.4.1.3, 1.4.1.4, 1.4.1.5, 1.4.1.7, 1.4.1.8, 1.4.1.9, 1.4.1.10, 1.4.1.12, 1.4.1.15, 1.4.1.19, 1.4.1.20
   NADPH + NH3 + 2-Oxo acid -> H2O + NADP + alpha-Amino acid  (cytosol)

266. 2,3-Dimethylmalate pyruvate-lyase, EC 4.1.3.32
   (2R,3S)-2,3-Dimethylmalate -> Pyruvate + Propionate  (cytosol)

267. acyl-[acyl-carrier-protein]:NAD+ oxidoreductase, EC 1.3.1.9
   NADH + H+ + trans-2,3-Dehydroacyl-[acyl-carrier protein] -> NAD + Acyl-[acyl-carrier protein]  (cytosol)

268. Acyl-[acyl-carrier protein]:NADP+ oxidoreductase (A-specific), EC 1.3.1.10, 1.3.1.39
   NADPH + H+ + trans-2,3-Dehydroacyl-[acyl-carrier protein] -> NADP + Acyl-[acyl-carrier protein]  (cytosol)

269. NADH:ubiquinone oxidoreductase, EC 1.6.5.3
   NADH + H+ + Q -> NAD + QH2  (cytosol)

270. N -Carbamoyl-D-amino acid amidohydrolase, EC 3.5.1.77
   H2O + H+ + N-Carbamoyl-D-amino acid <-> CO2 + NH3 + D-Amino acid  (cytosol)

271. N-Acyl-D-glucosamine 2-epimerase, EC 5.1.3.8
   N-Acyl-D-glucosamine <-> N-Acyl-D-mannosamine  (cytosol)

272. ATP:N-acyl-D-mannosamine 6-phosphotransferase, EC 2.7.1.60
   ATP + N-Acyl-D-mannosamine -> ADP + N-Acyl-D-mannosamine 6-phosphate  (cytosol)

273. UDP-N-acetyl-D-glucosamine:phosphatidylinositol, EC 2.4.1.198
   UDP-N-acetylglucosamine + 1-Phosphatidyl-myo-inositol <-> UDP + N-Acetyl-D-glucosaminylphosphatidylinositol  (cytosol)

274. rxn06285, EC 2.1.1.72
   S-Adenosyl-L-methionine + DNA adenine -> S-Adenosyl-homocysteine + H+ + DNA 6-methylaminopurine  (cytosol)

275. tRNA-uridine uracilmutase, EC 5.4.99.12
   tRNA uridine -> tRNA pseudouridine  (cytosol)

276. ADP-D-ribosyl-[dinitrogen reductase] ADPribosylhydrolase, EC 3.2.2.24
   H2O + ADP-D-ribosyl-[dinitrogen reductase] <-> ADP-D-ribose + [Dinitrogen reductase]  (cytosol)

277. rxn06394, EC 3.2.1.18
   H2O + GM3 -> Neu5Ac + LacCer  (cytosol)

278. 5,10-Methylenetetrahydrofolate:tRNA-UpsiC, EC 2.1.1.74
   5-10-Methylenetetrahydrofolate + FADH2 + tRNA UpsiC -> FAD + Tetrahydrofolate + tRNA TpsiC  (cytosol)

279. tRNA-guanine:queuine tRNA-ribosyltransferase, EC 2.4.2.29
   Base Q + tRNA guanine -> H+ + Guanine + tRNA queuine  (cytosol)

280. Monoamide of a dicarboxylic acid amidohydrolase, EC 3.5.1.3
   H2O + Monoamide of a dicarboxylic acid -> NH3 + Dicarboxylate  (cytosol)

281. Monocarboxylic acid amide amidohydrolase, EC 3.5.1.4
   H2O + Monocarboxylic acid amide -> NH3 + Carboxylic acid  (cytosol)

282. NADH:protein-disulfide oxidoreductase, EC 1.8.1.8
   NAD + Protein dithiol -> NADH + H+ + Protein disulfide  (cytosol)

283. NADPH:protein-disulfide oxidoreductase, EC 1.8.1.8
   NADP + Protein dithiol <-> NADPH + H+ + Protein disulfide  (cytosol)

284. S-(2-Hydroxyacyl)glutathione hydrolase, EC 3.1.2.6
   H2O + S-(2-Hydroxyacyl)glutathione -> GSH + 2-Hydroxy carboxylate  (cytosol)

285. arsenate reductase, EC 1.20.4.1
   2 GSH + 2 H+ + Arsenate <-> H2O + Oxidized glutathione + Arsenite  (cytosol)

286. (5-Glutamyl)-peptide:amino-acid 5-glutamyltransferase, EC 2.3.2.2
   H+ + Amino acid + (5-L-Glutamyl)-peptide <-> Peptide + 5-L-Glutamyl amino acid  (cytosol)

287. (5-Glutamyl)-peptide:amino-acid 5-glutamyltransferase, EC 2.3.2.2
   H+ + Se-Methylselenocysteine + (5-L-Glutamyl)-peptide <-> 5-L-Glutamyl-Se-methylselenocysteine + Peptide  (cytosol)

288. Aminoacyl-tRNA aminoacylhydrolase, EC 3.1.1.29
   H2O + N-Substituted aminoacyl-tRNA -> H+ + tRNA + N-Substituted amino acid  (cytosol)

289. 2'-Deoxyribonucleoside triphosphate:oxydized-thioredoxin, EC 1.17.4.2
   Ribonucleoside triphosphate + trdrd -> H2O + 2'-Deoxyribonucleoside triphosphate + trdox  (cytosol)

290. Digalactosyl-diacylglycerol galactohydrolase, EC 3.2.1.22
   H2O + DGDG -> Galactose + MGDG  (cytosol)

291. rxn06760, EC 3.2.1.18
   H2O + GD1a -> Neu5Ac + GM1  (cytosol)

292. D-Galactosyl-N-acetyl-D-galactosaminyl-(N-acetylneuraminyl)-D-, EC 3.2.1.23
   H2O + GM1 -> Galactose + GM2  (cytosol)

293. rxn06752, EC 3.2.1.18
   H2O + GM2 -> Neu5Ac + GA2  (cytosol)

294. Cyanoglycoside glucohydrolase, EC 3.2.1.21
   H2O + Cyanoglycoside -> D-Glucose + Cyanohydrin  (cytosol)

295. rxn06889, EC 1.1.1.1
   cis-3-Chloro-2-propene-1-ol -> 2 H+ + cis-3-Chloroallyl aldehyde  (cytosol)

296. Formyl-L-methionyl peptide amidohydrolase, EC 3.5.1.88
   H2O + Formyl-L-methionyl peptide <-> Formate + H+ + Methionyl peptide  (cytosol)

297. rubredoxin:superoxide oxidoreductase, EC 1.15.1.2
   2 H+ + O2- + Reduced rubredoxin <-> H2O2 + Oxidized rubredoxin  (cytosol)

298. N-carbamoyl-L-amino acid amidohydrolase, EC 3.5.1.87
   H2O + H+ + N-Carbamoyl-L-amino acid <-> CO2 + NH3 + L-Amino acid  (cytosol)

299. rxn07056, EC 3.5.1.1, 3.5.1.2, 3.5.1.3, 3.5.1.4, 3.5.1.5, 3.5.1.6, 3.5.1.12, 3.5.1.19, 3.5.1.20, 3.5.1.29, 3.5.1.30, 3.5.1.35, 3.5.1.38, 3.5.1.42, 3.5.1.43, 3.5.1.44
   H2O + Amide -> NH3 + Carboxylic acid  (cytosol)

300. rxn07059, EC 3.5.3.5, 3.5.3.6, 3.5.3.9, 3.5.3.12, 3.5.3.13
   NH3 + Amide -> H2O + H+ + Amidines  (cytosol)

301. NADH:quinone oxidoreductase, EC 1.6.5.2
   NADH + H+ + Chinone -> NAD + Quinol  (cytosol)

302. rxn07846, EC 4.6.1.-
   2 GTP <-> 2 PPi + cdiGMP  (cytosol)

303. 3-oxoacyl-[acyl-carrier-protein] reductase (n-C4:0), EC 1.1.1.100
   NADPH + H+ + Acetoacetyl-ACP -> NADP + (R)-3-Hydroxyacyl-[acyl-carrier protein]  (cytosol)

304. 3-oxoacyl-[acyl-carrier-protein] synthase (n-C12:1), EC 2.3.1.41
   H+ + Malonyl-acyl-carrierprotein- + cis-dec-3-enoyl-[acyl-carrier protein] -> CO2 + ACP + 3-oxo-cis-dodec-5-enoyl-[acyl-carrier protein]  (cytosol)

305. 3-oxoacyl-[acyl-carrier-protein] reductase (n-C12:1), EC 1.1.1.100
   NADPH + H+ + 3-oxo-cis-dodec-5-enoyl-[acyl-carrier protein] -> NADP + (R)-3-hydroxy-cis-dodec-5-enoyl-[acyl-carrier protein]  (cytosol)

306. 3-oxoacyl-[acyl-carrier-protein] synthase (n-C18:0), EC 2.3.1.41
   H+ + Malonyl-acyl-carrierprotein- + Palmitoyl-ACP -> CO2 + ACP + 3-Oxooctadecanoyl-[acyl-carrier protein]  (cytosol)

307. 3-oxoacyl-[acyl-carrier-protein] reductase (n-C18:0), EC 1.1.1.100
   NADPH + H+ + 3-Oxooctadecanoyl-[acyl-carrier protein] -> NADP + R-3-Hydroxyoctadecanoyl-acyl-carrierprotein-  (cytosol)

308. Biotin synthase, EC 2.8.1.6
   S-Adenosyl-L-methionine + S + Dethiobiotin -> L-Methionine + H+ + BIOT + 5'-Deoxyadenosine  (cytosol)

309. diacylglycerol kinase (n-C12:0), EC 2.7.1.107
   ATP + 1,2-Diacyl-sn-glycerol didodecanoyl -> ADP + 1,2-didodecanoyl-sn-glycerol 3-phosphate  (cytosol)

310. diacylglycerol kinase (n-C14:0), EC 2.7.1.107
   ATP + 1,2-Diacyl-sn-glycerol ditetradecanoyl -> ADP + 1,2-ditetradecanoyl-sn-glycerol 3-phosphate  (cytosol)

311. diacylglycerol kinase (n-C14:1), EC 2.7.1.107
   ATP + 1,2-Diacyl-sn-glycerol ditetradec-7-enoyl -> ADP + 1,2-ditetradec-7-enoyl-sn-glycerol 3-phosphate  (cytosol)

312. diacylglycerol kinase (n-C16:0), EC 2.7.1.107
   ATP + 1,2-Diacyl-sn-glycerol dihexadecanoyl -> ADP + 1,2-dihexadecanoyl-sn-glycerol 3-phosphate  (cytosol)

313. diacylglycerol kinase (n-C16:1), EC 2.7.1.107
   ATP + 1,2-Diacyl-sn-glycerol dihexadec-9-enoyl -> ADP + 1,2-dihexadec-9-enoyl-sn-glycerol 3-phosphate  (cytosol)

314. diacylglycerol kinase (n-C18:0), EC 2.7.1.107
   ATP + 1,2-Diacyl-sn-glycerol dioctadecanoyl -> ADP + 1,2-dioctadecanoyl-sn-glycerol 3-phosphate  (cytosol)

315. diacylglycerol kinase (n-C18:1), EC 2.7.1.107
   ATP + 1,2-Diacyl-sn-glycerol dioctadec-11-enoyl -> ADP + 1,2-dioctadec-11-enoyl-sn-glycerol 3-phosphate  (cytosol)

316. enoyl-[acyl-carrier-protein] reductase (NADH) (n-C12:1), EC 1.3.1.9
   NADH + H+ + trans-3-cis-5-dodecenoyl-[acyl-carrier protein] -> NAD + cis-dodec-5-enoyl-[acyl-carrier protein]  (cytosol)

317. 3-oxoacyl-[acyl-carrier-protein] synthase (n-C14:1), EC 2.3.1.41
   H+ + Malonyl-acyl-carrierprotein- + cis-dodec-5-enoyl-[acyl-carrier protein] -> CO2 + ACP + 3-oxo-cis-myristol-7-eoyl-[acyl-carrier protein]  (cytosol)

318. 3-oxoacyl-[acyl-carrier-protein] reductase (n-C14:1), EC 1.1.1.100
   NADPH + H+ + 3-oxo-cis-myristol-7-eoyl-[acyl-carrier protein] -> NADP + (R)-3-hydroxy-cis-myristol-7-eoyl-[acyl-carrier protein]  (cytosol)

319. enoyl-[acyl-carrier-protein] reductase (NADPH) (n-C12:1), EC 1.3.1.10
   NADPH + H+ + trans-3-cis-5-dodecenoyl-[acyl-carrier protein] -> NADP + cis-dodec-5-enoyl-[acyl-carrier protein]  (cytosol)

320. enoyl-[acyl-carrier-protein] reductase (NADH) (n-C14:1), EC 1.3.1.9
   NADH + H+ + trans-3-cis-7-myristoleoyl-[acyl-carrier protein] -> NAD + Tetradecenoyl-ACP  (cytosol)

321. 3-oxoacyl-[acyl-carrier-protein] synthase (n-C16:1), EC 2.3.1.41
   H+ + Malonyl-acyl-carrierprotein- + Tetradecenoyl-ACP -> CO2 + ACP + 3-oxo-cis-palm-9-eoyl-[acyl-carrier protein]  (cytosol)

322. 3-oxoacyl-[acyl-carrier-protein] reductase (n-C16:1), EC 1.1.1.100
   NADPH + H+ + 3-oxo-cis-palm-9-eoyl-[acyl-carrier protein] -> NADP + (R)-3-hydroxy-cis-palm-9-eoyl-[acyl-carrier protein]  (cytosol)

323. fatty-acyl-ACP hydrolase, EC 3.1.2.14
   H2O + Tetradecenoyl-ACP -> H+ + ACP + tetradecenoate  (cytosol)

324. fatty-acid-CoA ligase (tetradecenoate transport via vectoral Co-A coupling), EC 6.2.1.3
   ATP + CoA + H+ + tetradecenoate -> PPi + AMP + Tetradecenoyl-CoA  (cytosol)

325. enoyl-[acyl-carrier-protein] reductase (NADPH) (n-C14:1), EC 1.3.1.10
   NADPH + H+ + trans-3-cis-7-myristoleoyl-[acyl-carrier protein] -> NADP + Tetradecenoyl-ACP  (cytosol)

326. enoyl-[acyl-carrier-protein] reductase (NADH) (n-C16:1), EC 1.3.1.9
   NADH + H+ + trans-3-cis-9-palmitoleoyl-[acyl-carrier protein] -> NAD + Hexadecenoyl-ACP  (cytosol)

327. 3-oxoacyl-[acyl-carrier-protein] synthase (n-C18:1), EC 2.3.1.41
   H+ + Malonyl-acyl-carrierprotein- + Hexadecenoyl-ACP -> CO2 + ACP + 3-oxo-cis-vacc-11-enoyl-[acyl-carrier protein]  (cytosol)

328. 3-oxoacyl-[acyl-carrier-protein] reductase (n-C18:1), EC 1.1.1.100
   NADPH + H+ + 3-oxo-cis-vacc-11-enoyl-[acyl-carrier protein] -> NADP + (R)-3-hydroxy-cis-vacc-11-enoyl-[acyl-carrier protein]  (cytosol)

329. fatty-acyl-ACP hydrolase, EC 3.1.2.14
   H2O + Hexadecenoyl-ACP -> H+ + ACP + hexadecenoate  (cytosol)

330. enoyl-[acyl-carrier-protein] reductase (NADPH) (n-C16:1), EC 1.3.1.10
   NADPH + H+ + trans-3-cis-9-palmitoleoyl-[acyl-carrier protein] -> NADP + Hexadecenoyl-ACP  (cytosol)

331. enoyl-[acyl-carrier-protein] reductase (NADH) (n-C18:0), EC 1.3.1.9
   NADH + H+ + trans-octadec-2-enoyl-[acyl-carrier protein] -> NAD + Octadecanoyl-ACP  (cytosol)

332. enoyl-[acyl-carrier-protein] reductase (NADPH) (n-C18:0), EC 1.3.1.10
   NADPH + H+ + trans-octadec-2-enoyl-[acyl-carrier protein] -> NADP + Octadecanoyl-ACP  (cytosol)

333. enoyl-[acyl-carrier-protein] reductase (NADH) (n-C18:1), EC 1.3.1.9
   NADH + H+ + trans-3-cis-11-vacceoyl-[acyl-carrier protein] -> NAD + Octadecenoyl-ACP  (cytosol)

334. fatty-acyl-ACP hydrolase, EC 3.1.2.14
   H2O + Octadecenoyl-ACP -> H+ + ACP + octadecenoate  (cytosol)

335. enoyl-[acyl-carrier-protein] reductase (NADPH) (n-C18:1), EC 1.3.1.10
   NADPH + H+ + trans-3-cis-11-vacceoyl-[acyl-carrier protein] -> NADP + Octadecenoyl-ACP  (cytosol)

336. fatty-acid-CoA ligase (decanoate transport via vectoral Co-A coupling), EC 6.2.1.3
   ATP + CoA + H+ + Decanoate -> PPi + AMP + Decanoyl-CoA  (cytosol)

337. fatty-acid-CoA ligase (dodecanoate transport via vectoral Co-A coupling), EC 6.2.1.3
   ATP + CoA + H+ + ddca -> PPi + AMP + Lauroyl-CoA  (cytosol)

338. fatty-acid-CoA ligase (hexanoate transport via vectoral Co-A coupling), EC 6.2.1.3
   ATP + CoA + H+ + Hexanoate -> PPi + AMP + Hexanoyl-CoA  (cytosol)

339. fatty-acid-CoA ligase (octanoate transport via vectoral Co-A coupling), EC 6.2.1.3
   ATP + CoA + H+ + octanoate -> PPi + AMP + Octanoyl-CoA  (cytosol)

340. Glycerophosphodiester phosphodiesterase (Glycerophosphoserine), EC 3.1.4.46
   H2O + Glycerophosphoserine -> L-Serine + Glycerol-3-phosphate  (cytosol)

341. 2,3-Dihydroxybenzoate:L-serine ligase, EC 6.3.2.14
   ATP + L-Serine + 2,3-Dihydroxybenzoate -> ADP + Phosphate + H+ + 2,3-Dihydroxy-N-benzoyl-L-serine  (cytosol)

342. 2,3-Dihydroxybenzoate:L-serine ligase, EC 6.3.2.14
   ATP + L-Serine + 2,3-Dihydroxybenzoate -> PPi + AMP + 2,3-Dihydroxy-N-benzoyl-L-serine  (cytosol)

343. Glycerophosphodiester phosphodiesterase (Glycerophosphoglycerol), EC 3.1.4.46
   H2O + Glycerophosphoglycerol -> Glycerol-3-phosphate + Glycerol  (cytosol)

344. L-Lactate dehydrogenase (ubiquinone), EC 1.1.2.3
   L-Lactate + Ubiquinone-8 -> Pyruvate + Ubiquinol-8  (cytosol)

345. L-Lactate dehydrogenase (menaquinone), EC 1.1.2.3
   L-Lactate + Menaquinone 8 -> Pyruvate + Menaquinol 8  (cytosol)

346. Lysyl-tRNA synthetase, EC 6.1.1.6
   ATP + L-Lysine + H+ + tRNA(Lys) -> PPi + AMP + L-Lysine-tRNA (Lys)  (cytosol)

347. murein L,D-carboxypeptidase (murein5px4p) (periplasm), EC 3.4.17.13
   H2O + two disacharide linked murein units, pentapeptide crosslinked tetrapeptide (A2pm->D-ala) (middle of chain) <-> Ala-Ala + two disacharide linked murein units, tripeptide crosslinked tetrapeptide (A2pm->D-ala) (middle of chain)  (cytosol)

348. murein L,D-carboxypeptidase (murein5p5p) (periplasm), EC 3.4.17.13
   H2O + two linked disacharide pentapeptide murein units (uncrosslinked, middle of chain) <-> Ala-Ala + two linked disacharide pentapeptide and tripeptide murein units (uncrosslinked, middle of chain)  (cytosol)

349. 5'-nucleotidase (dIMP), EC 3.1.3.5
   H2O + dIMP -> Phosphate + H+ + Deoxyinosine  (cytosol)

350. nucleoside-triphosphatase (dITP), EC 3.6.1.15
   H2O + dITP -> Phosphate + H+ + dIDP  (cytosol)

351. nucleoside-triphosphatase (XTP), EC 3.6.1.15
   H2O + XTP -> Phosphate + H+ + XDP  (cytosol)

352. polyphosphate kinase, EC 2.7.4.1
   ATP + Phosphate + H+ <-> ADP + PPi  (cytosol)

353. UDP-N-acetyl-D-glucosamine pyrophosphohydrolase (periplasm), EC 3.6.1.45
   H2O + UDP-N-acetylglucosamine -> UMP + N-Acetyl-D-glucosamine1-phosphate  (cytosol)

354. UDPgalactose pyrophosphohydrolase, EC 3.6.1.45
   H2O + UDP-galactose -> UMP + D-Galactose 1-phosphate  (cytosol)

355. UDP-D-glucuronate pyrophosphohydrolase (periplasm), EC 3.6.1.45
   H2O + UDPglucuronate -> UMP + D-Glucuronate 1-phosphate  (cytosol)

356. L-sorbitol dehydrogenase (L-sorbose-producing), EC 1.1.1.14
   NADH + H+ + L-Sorbose -> NAD + D-Gulitol  (cytosol)

357. 1,4-alpha-glucan branching enzyme, EC 2.4.1.18
   Amylose <-> Glycogen  (cytosol)

358. cpd00155 phosphorylase, EC 2.4.1.1
   Phosphate + H+ + Glycogen <-> Glucose-1-phosphate + glycogen(n-1)  (cytosol)

359. glycogen phosphorylase, EC 2.4.1.1
   Phosphate + H+ + branching glycogen <-> Glucose-1-phosphate + glycogen(n-1)branch  (cytosol)

360. glycogen synthase (ADPGlc), EC 2.4.1.21
   ADPglucose + glycogen(n-1) <-> ADP + Glycogen  (cytosol)

361. 1,4-alpha-glucan branching enzyme (glycogen -> bglycogen), EC 2.4.1.18
   Glycogen <-> branching glycogen  (cytosol)

362. glycogen synthase (UDPGlc), EC 2.4.1.11
   UDP-glucose + glycogen(n-1) <-> UDP + Glycogen  (cytosol)

363. methyisocitrate lyase, mitochondrial, EC 4.1.3.30
   2-Methylcitrate -> Pyruvate + Succinate  (cytosol)

364. glutamate-5-semialdehyde dehydrogenase, EC 1.2.1.41
   NADH + L-Glutamyl 5-phosphate <-> NAD + Phosphate + L-Glutamate5-semialdehyde  (cytosol)

365. fatty-acid--CoA ligase (n-C26:0), peroxisomal, EC 6.2.1.3
   ATP + CoA + H+ + hexacosanoate -> PPi + AMP + Hexacosanoyl-CoA  (cytosol)

366. fatty-acid--CoA ligase (n-C24:0), peroxisomal, EC 6.2.1.3
   ATP + CoA + H+ + tetracosanoate -> PPi + AMP + Lignoceroyl-CoA  (cytosol)

367. fatty-acyl-ACP hydrolase, EC 3.1.2.14
   H2O + Octadecynoyl-ACP -> H+ + ACP + octadecynoate  (cytosol)

368. fatty-acid--CoA ligase (octadecynoate), EC 6.2.1.3
   ATP + CoA + H+ + octadecynoate -> PPi + AMP + Octadecynoyl-CoA  (cytosol)

369. nucleoside-triphosphatase (dGTP), EC 3.6.1.15
   H2O + dGTP -> Phosphate + H+ + dGDP  (cytosol)

370. NADH dehydrogenase, mitochondrial, EC 1.6.99.3
   NADH + H+ + Ubiquinone-6 -> NAD + Ubiquinol-6  (cytosol)

371. biotin synthase, EC 2.8.1.6
   S + Dethiobiotin -> 2 H+ + BIOT  (cytosol)

372. 4-amino-5-hydroxymethyl-2-methylpyrimidine synthetase
   AIR -> Phosphate + Glycolaldehyde + Toxopyrimidine  (cytosol)

373. dihydroxy-acid dehydratase (2,3-dihydroxy-3-methylpentanoate), EC 4.2.1.9
   2,3-Dihydroxy-3-methylvalerate -> H2O + (R)-2-Oxo-3-methylpentanoate  (cytosol)

374. alpha-amylase, EC 3.2.1.1
   Starch <-> Dextrin  (cytosol)

375. alpha-N-arabinofuranosidase, EC 3.2.1.55
   2 H2O + Arabinan <-> 3 L-Arabinose  (cytosol)

376. 3-phytase, EC 3.1.3.8
   H2O + Phytate -> Phosphate + H+ + Inositol 1,3,4,5,6-pentakisphosphate  (cytosol)

377. xylan 1,4-beta-xylosidase, EC 3.2.1.37
   H2O + 1,4-beta-D-Xylan <-> Xylose  (cytosol)

378. dCMP deaminase (CMP), EC 3.5.4.12
   H2O + CMP + H+ -> NH3 + UMP  (cytosol)

379. NAD kinase (GTP), EC 2.7.1.23
   NAD + GTP -> NADP + GDP  (cytosol)

380. NAD kinase (dGTP), EC 2.7.1.23
   NAD + dGTP -> NADP + dGDP  (cytosol)

381. NAD kinase (dTTP), EC 2.7.1.23
   NAD + TTP -> NADP + dTDP  (cytosol)

382. cob(I)alamin adenosyltransferase, EC 2.5.1.17
   H2O + ATP + Cbl <-> Phosphate + PPi + Calomide  (cytosol)

383. CDP-glycerol:poly(glycerophosphate) glycerophosphotransferase, EC 2.7.8.12
   45 CDPglycerol + N-Acetyl-beta-D-mannosaminyl-1,4-N-acetyl-D- glucosaminyldiphosphoundecaprenol -> 45 CMP + Prenol-45n teichoic acid  (cytosol)

384. isoheptadecanoyl-Diacylglycerol kinase, EC 2.7.1.107
   ATP + 1,2-Diisoheptadecanoyl-sn-glycerol -> ADP + 1,2-diisoheptadecanoyl-sn-glycerol 3-phosphate  (cytosol)

385. anteisoheptadecanoyl-Diacylglycerol kinase, EC 2.7.1.107
   ATP + 1,2-Dianteisoheptadecanoyl-sn-glycerol -> ADP + 1,2-dianteisoheptadecanoyl-sn-glycerol 3-phosphate  (cytosol)

386. isotetradecanoyl-Diacylglycerol kinase, EC 2.7.1.107
   ATP + 1,2-Diisotetradecanoyl-sn-glycerol -> ADP + 1,2-diisotetradecanoyl-sn-glycerol 3-phosphate  (cytosol)

387. isopentadecanoyl-Diacylglycerol kinase, EC 2.7.1.107
   ATP + 1,2-Diisopentadecanoyl-sn-glycerol -> ADP + 1,2-diisopentadecanoyl-sn-glycerol 3-phosphate  (cytosol)

388. anteisopentadecanoyl-Diacylglycerol kinase, EC 2.7.1.107
   ATP + 1,2-Dianteisopentadecanoyl-sn-glycerol -> ADP + 1,2-dianteisopentadecanoyl-sn-glycerol 3-phosphate  (cytosol)

389. isohexadecanoyl-Diacylglycerol kinase, EC 2.7.1.107
   ATP + 1,2-Diisohexadecanoyl-sn-glycerol -> ADP + 1,2-diisohexadecanoyl-sn-glycerol 3-phosphate  (cytosol)

390. palmitoyl-lipoteichoic acid synthesis (n=24), linked, unsubstituted, EC 2.7.8.12
   24 CDPglycerol + Diglucosyl-1,2 dipalmitoylglycerol -> 24 CMP + Palmitoyllipoteichoic acid (n=24), linked, unsubstituted  (cytosol)

391. myristoyl-lipoteichoic acid synthesis (n=24), linked, unsubstituted, EC 2.7.8.12
   24 CDPglycerol + Diglucosyl-1,2 dimyristoylglycerol -> 24 CMP + Myristoyllipoteichoic acid (n=24), linked, unsubstituted  (cytosol)

392. stearoyl-lipoteichoic acid synthesis (n=24), linked, unsubstituted, EC 2.7.8.12
   24 CDPglycerol + Diglucosyl-1,2 distearoylglycerol -> 24 CMP + Stearoyllipoteichoic acid (n=24), linked, unsubstituted  (cytosol)

393. isoheptadecanoyl-lipoteichoic acid synthesis (n=24), linked, unsubstituted, EC 2.7.8.12
   24 CDPglycerol + Diglucosyl-1,2 diisoheptadecanoylglycerol -> 24 CMP + Isoheptadecanoyllipoteichoic acid (n=24), linked, unsubstituted  (cytosol)

394. anteisoheptadecanoyl-lipoteichoic acid synthesis (n=24), linked, unsubstituted, EC 2.7.8.12
   24 CDPglycerol + Diglucosyl-1,2 dianteisoheptadecanoylglycerol -> 24 CMP + Anteisoheptadecanoyllipoteichoic acid (n=24), linked, unsubstituted  (cytosol)

395. isotetradecanoyl-lipoteichoic acid synthesis (n=24), linked, unsubstituted, EC 2.7.8.12
   24 CDPglycerol + Diglucosyl-1,2 diisotetradecanoylglycerol -> 24 CMP + Isotetradecanoyllipoteichoic acid (n=24), linked, unsubstituted  (cytosol)

396. isopentadecanoyl-lipoteichoic acid synthesis (n=24), linked, unsubstituted, EC 2.7.8.12
   24 CDPglycerol + Diglucosyl-1,2 diisopentadecanoylglycerol -> 24 CMP + Isopentadecanoyllipoteichoic acid (n=24), linked, unsubstituted  (cytosol)

397. anteisopentadecanoyl-lipoteichoic acid synthesis (n=24), linked, unsubstituted, EC 2.7.8.12
   24 CDPglycerol + Diglucosyl-1,2 dianteisopentadecanoylglycerol -> 24 CMP + Anteisopentadecanoyllipoteichoic acid (n=24), linked, unsubstituted  (cytosol)

398. isohexadecanoyl-lipoteichoic acid synthesis (n=24), linked, unsubstituted, EC 2.7.8.12
   24 CDPglycerol + Diglucosyl-1,2 diisohexadecanoylglycerol -> 24 CMP + Isohexadecanoyllipoteichoic acid (n=24), linked, unsubstituted  (cytosol)

399. S-Adenosyl-L-methionine:tRNA (guanine-N1-)-methyltransferase, EC 2.1.1.31
   S-Adenosyl-L-methionine + tRNA guanine -> S-Adenosyl-homocysteine + H+ + tRNA containing N1-methylguanine  (cytosol)

400. S-Adenosyl-L-methionine:tRNA (guanine-N7-)-methyltransferase, EC 2.1.1.33
   S-Adenosyl-L-methionine + tRNA guanine -> S-Adenosyl-homocysteine + tRNA containing N7-methylguanine  (cytosol)

401. rxn11599, EC 3.5.2.6
   H2O + Penicillin G -> H+ + Benzylpenicilloic acid  (cytosol)

402. 4-(phosphonooxy)threonine:NAD oxidoreductase, EC 1.1.1.262
   NAD + 4-(Phosphonooxy)-threonine <-> NADH + CO2 + 3-Amino-2-oxopropyl phosphate  (cytosol)

403. ferrochelatase
   Fe2+ + Protoporphyrin <-> Heme + 2 H+  (cytosol)

404. adenine phosphoribosyltransferase, EC 2.4.2.7
   PPi + AICAR <-> PRPP + C04051  (cytosol)

405. 3-Hydroxybutyryl-CoA-hydratase
   H2O + Crotonyl-CoA <-> 3-Hydroxybutyryl-CoA  (cytosol)

406. 3-Hydroxybutyryl-CoA-reductase
   NAD + 3-Hydroxybutyryl-CoA <-> NADH + H+ + Acetoacetyl-CoA  (cytosol)

407. ferredoxin-NADP reductase, EC 1.18.1.2
   NADP + H+ + ferrodoxin (reduced form 4:2) <-> NADPH + ferrodoxin (oxidized form 4:2)  (cytosol)

408. L-Lactate dehydrogenase (menaquinone-7), EC 1.1.2.3
   L-Lactate + Menaquinone 7 -> Pyruvate + mql7  (cytosol)

409. L-Lactate dehydrogenase (methylmenaquinone-7), EC 1.1.2.3
   L-Lactate + methylmenaquinone 7 -> Pyruvate + methymenaquinol 7  (cytosol)

410. NADH dehydrogenase (methylmenaquinone7 & no proton), EC 1.6.99.3
   NADH + H+ + methylmenaquinone 7 -> NAD + methymenaquinol 7  (cytosol)

411. proline oxidase, EC 1.5.1.2
   L-Proline + Ubiquinone-8 -> H+ + 1-Pyrroline-5-carboxylate + Ubiquinol-8  (cytosol)

412. Peptidoglycan subunit synthesis
   2 Undecaprenyl-diphospho-N-acetylmuramoyl--N-acetylglucosamine-L-ala-D-glu-meso-2-6-diaminopimeloyl-D-ala-D-ala -> 2 H+ + 2 Bactoprenyl diphosphate + two linked disacharide pentapeptide murein units (uncrosslinked, middle of chain)  (cytosol)

413. ATP:N-acetyl-D-hexosamine 1-phosphotransferase, EC 2.7.1.162
   ATP + N-Acetyl-D-hexosamine <-> ADP + N-Acetyl-alpha-D-hexosamine 1-phosphate  (cytosol)

414. [enzyme]-S-sulfanylcysteine:tRNA-uridine sulfurtransferase(ATP-hydrolysing), EC 2.8.1.4
   ATP + tRNA uridine + C15812 <-> PPi + AMP + C15811 + tRNA containing s2U  (cytosol)

415. ATP:[protein]-L-tyrosine O-phosphotransferase (receptor-type), EC 2.7.10.1, 2.7.10.2, 2.7.12.1, 2.7.12.2
   ATP + Protein tyrosine -> ADP + Protein tyrosine phosphate  (cytosol)

416. Protein-tyrosine-phosphate phosphohydrolase, EC 3.1.3.48
   H2O + Protein tyrosine phosphate -> Phosphate + H+ + Protein tyrosine  (cytosol)

417. Alditol:NAD+ 1-oxidoreductase, EC 1.1.1.21
   NADH + H+ + Aldose -> NAD + Alditol  (cytosol)

418. Alditol:NADP+ 1-oxidoreductase, EC 1.1.1.21
   NADP + Alditol <-> NADPH + H+ + Aldose  (cytosol)